Teichoic acid biosynthesis - Microbulbifer hydrolyticus
KEGG pathway mhyd00552
Organism: Microbulbifer hydrolyticus (Prokaryotes > Bacteria > other Gammaproteobacteria > Microbulbifer)
Genes are placed on KEGG's reference pathway by orthology. The organism may not use every step.
Class: Metabolism > Glycan biosynthesis and metabolism

Teichoic acids (TAs) are a class of cell surface glycopolymers found in the cell wall of Gram-positive bacteria. They are anionic polymers consisting of glycerol phosphate (GroP) or ribitol phosphate (RboP) repeat units linked by phosphodiester bonds. There are two types of teichoic acids: wall teichoic acid (WTA), which is attached to peptidoglycan by a disaccharide linkage unit, and lipoteichoic acid (LTA), which is attached to the plasma membrane by the Glc-DAG anchor. The repat units of both WTA and LTA may further be modified by glycosyl residues and/or D-alanine esters, generating structural variations.

[Reactions]
* di-trans,poly-cis-Undecaprenyl diphosphate => di-trans,poly-cis-Undecaprenyl phosphate. di-trans,poly-cis-Undecaprenyl diphosphate + H2O <=> di-trans,poly-cis-Undecaprenyl phosphate + Orthophosphate (R05627, EC 3.6.1.27). Catalysed by undecaprenyl-diphosphatase: GTQ55_11070; undecaprenyl-diphosphatase: GTQ55_11720.

[Compounds on the reference map, across all species]
UDP-N-acetyl-alpha-D-glucosamine; Choline; D-Alanine; CDP-choline; Phosphatidylglycerol; CDP-glycerol; Choline phosphate; 1,2-Diacyl-sn-glycerol; CDP-ribitol; di-trans,poly-cis-Undecaprenyl diphosphate; UDP-2-acetamido-4-dehydro-2,6-dideoxyglucose; di-trans,poly-cis-Undecaprenyl phosphate; N-Acetyl-beta-D-mannosaminyl-(1->4)-N-acetyl-alpha-D-glucosaminyl-diphospho-ditrans,octacis-undecaprenol; UDP-D-glucose; UDP-D-galactose; UDP-N-acetyl-D-glucosamine; UDP-N-acetyl-D-galactosamine; UDP-N-acetyl-D-mannosamine; beta-GlcNAc-P-undecaprenol; N-Acetyl-alpha-D-glucosaminyl-diphospho-ditrans,octacis-undecaprenol; 4-O-[(2R)-1-Glycerophospho]-N-acetyl-beta-D-mannosaminyl-(1->4)-N-acetyl-alpha-D-glucosaminyl-diphospho-ditrans,octacis-undecaprenol; PolyGroP-WTA; alpha-Glycosylated WTA; Und-PP-GlcNAc-ManNAc-GroP-RboP; PolyRboP-WTA; beta-Glycosylated WTA; (Ala)1 (Glc)1 (GlcNAc)1 (Gro)1 (ManNAc)1 (Rib-ol)2 (*)1 (P)3 (PP-Und)1; (GlcNAc)1 (Gro)2 (ManNAc)1 (P)2 (PP-Und)1; (GlcNAc)1 (Gro)2 (ManNAc)1 (Rib-ol)1 (*)1 (P)3 (PP-Und)1; alpha-O-GlcNAcylated WTA; (Ala)1 (GlcNAc)2 (Gro)2 (ManNAc)1 (Rib-ol)1 (*)1 (P)3 (PP-Und)1; beta-O-GlcNAcylated WTA; (Ala)1 (GlcNAc)2 (Gro)2 (ManNAc)1 (Rib-ol)1 (*)1 (P)3 (PP-Und)1; (GlcNAc)2 (Gro)2 (ManNAc)1 (Rib-ol)1 (*)1 (P)3 (PP-Und)1; (Ala)1 (GlcNAc)2 (Gro)2 (ManNAc)1 (Rib-ol)1 (*)1 (P)3 (PP-Und)1; (Ala)1 (Glc)1 (GlcNAc)1 (Gro)2 (ManNAc)1 (*)1 (P)2 (PP-Und)1; beta-Glc-DAG; Glc2-DAG; GroP-Glc2DAG; Polyglycerolphosphate lipoteichoic acid; (DAG)1 (Glc)2 (GlcNAc)1 (Gro)2 (*)1 (P)2; (Ala)1 (DAG)1 (Glc)2 (GlcNAc)1 (Gro)2 (*)1 (P)2; alpha-Glc-DAG; GalGlc-DAG; GroP-Gal-Glc-DAG; Polyglycerolphosphate lipoteichoic acid; Und-P-Gal; (DAG)1 (Gal)2 (Glc)1 (Gro)2 (*)1 (P)2; (Ala)1 (DAG)1 (Gal)2 (Glc)1 (Gro)2 (*)1 (P)2; UDP-AATGal; (FucNAc4N)1 (PP-Und)1; (FucNAc4N)1 (Glc)1 (PP-Und)1; (FucNAc4N)1 (Glc)1 (Rib-ol)1 (P)1 (PP-Und)1; (FucNAc4N)1 (GalNAc)1 (Glc)1 (Rib-ol)1 (P)1 (PP-Und)1; (FucNAc4N)1 (GalNAc)2 (Glc)1 (Rib-ol)1 (P)1 (PP-Und)1; (Cho)1 (FucNAc4N)1 (GalNAc)2 (Glc)1 (Rib-ol)1 (P)2 (PP-Und)1; (Cho)2 (FucNAc4N)1 (GalNAc)2 (Glc)1 (Rib-ol)1 (P)3 (PP-Und)1; (Cho)4 (FucNAc4N)2 (GalNAc)4 (Glc)2 (Rib-ol)2 (*)1 (P)6 (PP-Und)1; (Cho)4 (DAG)1 (FucNAc4N)2 (GalNAc)4 (Glc)3 (Rib-ol)2 (*)1 (P)6

[Related pathways]
* Glycerolipid metabolism; Terpenoid backbone biosynthesis
